Pathway: Cysteine and methionine metabolism - Massilia varians
KEGG pathway mvar00270
Organism: Massilia varians (Prokaryotes > Bacteria > Betaproteobacteria > Massilia)
Projected from a reference pathway through KEGG orthologs, so not all of it need apply to this organism.
Class: Metabolism > Amino acid metabolism

Cysteine and methionine are sulfur-containing amino acids. Cysteine is synthesized from serine through different pathways in different organism groups. In bacteria and plants, cysteine is converted from serine (via acetylserine) by transfer of hydrogen sulfide. In animals, methionine-derived homocysteine is used as sulfur source and its condensation product with serine (cystathionine) is converted to cysteine. Cysteine is metabolized to pyruvate in multiple routes. Methionine is an essential amino acid, which animals cannot synthesize. In bacteria and plants, methionine is synthesized from aspartate. S-Adenosylmethionine (SAM), synthesized from methionine and ATP, is a methyl group donor in many important transfer reactions including DNA methylation for regulation of gene expression. SAM may also be used to regenerate methionine in the methionine salvage pathway.

## Cysteine biosynthesis, serine => cysteine (module M00021, complete in this genome)
1. L-Serine <=> O-Acetyl-L-serine. L-Serine + Acetyl-CoA <=> O-Acetyl-L-serine + CoA (R00586, EC 2.3.1.30). Catalysed by serine O-acetyltransferase: MasN3_09230, cysE (MasN3_22130).
2. O-Acetyl-L-serine + Hydrogen sulfide => L-Cysteine. O-Acetyl-L-serine + Hydrogen sulfide <=> L-Cysteine + Acetate (R00897, EC 2.5.1.47). Catalysed by cysteine synthase: cysK1 (MasN3_46540).

## Cysteine biosynthesis, homocysteine + serine => cysteine (module M00338, complete in this genome)
1. L-Serine + L-Homocysteine => L-Cystathionine. L-Serine + L-Homocysteine <=> L-Cystathionine + H2O (R01290, EC 4.2.1.22). Catalysed by cystathionine beta-synthase: MasN3_17570.
2. L-Cystathionine <=> L-Cysteine. L-Cystathionine + H2O <=> L-Cysteine + Ammonia + 2-Oxobutanoate (R01001, EC 4.4.1.1). Catalysed by cystathionine gamma-lyase: MasN3_17560.

## Methionine biosynthesis, aspartate => homoserine => methionine (module M00017, partly present)
1. L-Aspartate => 4-Phospho-L-aspartate. ATP + L-Aspartate <=> ADP + 4-Phospho-L-aspartate (R00480, EC 2.7.2.4). Catalysed by aspartate kinase: MasN3_22270.
2. 4-Phospho-L-aspartate => L-Aspartate 4-semialdehyde. L-Aspartate 4-semialdehyde + Orthophosphate + NADP+ <=> 4-Phospho-L-aspartate + NADPH + H+ (R02291, EC 1.2.1.11). Catalysed by aspartate-semialdehyde dehydrogenase: asd (MasN3_38680).
3. L-Aspartate 4-semialdehyde <=> L-Homoserine. L-Homoserine + NAD+ <=> L-Aspartate 4-semialdehyde + NADH + H+ (R01773, EC 1.1.1.3). Catalysed by homoserine dehydrogenase: hom (MasN3_38310). Alternatively: L-Homoserine + NADP+ <=> L-Aspartate 4-semialdehyde + NADPH + H+ (R01775, EC 1.1.1.3). Catalysed by homoserine dehydrogenase: hom.
4. L-Homoserine <=> O-Succinyl-L-homoserine. Succinyl-CoA + L-Homoserine <=> CoA + O-Succinyl-L-homoserine (R01777, EC 2.3.1.46). Catalysed by homoserine O-acetyltransferase/O-succinyltransferase: metX (MasN3_10100).
5. O-Succinyl-L-homoserine => L-Cystathionine. Reaction R03260. No gene is listed for this step.
6. From the product of step 3: L-Homoserine => O-Phospho-L-homoserine. Reaction R01771. No gene is listed for this step.
7. O-Phospho-L-homoserine => L-Cystathionine. Reaction R13363. No gene is listed for this step.
8. L-Cystathionine => L-Homocysteine. L-Cystathionine + H2O <=> L-Homocysteine + Ammonia + Pyruvate (R01286, EC 4.4.1.13). Catalysed by cysteine-S-conjugate beta-lyase: metC (MasN3_23870).
9. L-Homocysteine => L-Methionine. 5-Methyltetrahydrofolate + L-Homocysteine <=> Tetrahydrofolate + L-Methionine (R00946, EC 2.1.1.13). Catalysed by 5-methyltetrahydrofolate--homocysteine methyltransferase: metH (MasN3_10400).

## Methionine degradation (module M00035, partly present)
1. L-Methionine => S-Adenosyl-L-methionine. Orthophosphate + Diphosphate + S-Adenosyl-L-methionine <=> ATP + L-Methionine + H2O (R00177, EC 2.5.1.6). Catalysed by S-adenosylmethionine synthetase: metK (MasN3_05020).
2. S-Adenosyl-L-methionine => S-Adenosyl-L-homocysteine. Reaction R04858. No gene is listed for this step.
3. S-Adenosyl-L-homocysteine => L-Homocysteine. S-Adenosyl-L-homocysteine + H2O <=> Adenosine + L-Homocysteine (R00192, EC 3.13.2.1). Catalysed by adenosylhomocysteinase: acyH (MasN3_05030).
4. L-Serine + L-Homocysteine => L-Cystathionine. Reaction R01290 (MasN3_17570), as in step 1 of module M00338.

## Further reactions
  S-Adenosylmethioninamine => 5'-Methylthioadenosine. S-Adenosylmethioninamine + Putrescine <=> 5'-Methylthioadenosine + Spermidine (R01920, EC 2.5.1.16). Catalysed by spermidine synthase: MasN3_21090.
  5'-Methylthioadenosine => 5-Methylthio-D-ribose. 5'-Methylthioadenosine + H2O <=> Adenine + 5-Methylthio-D-ribose (R01401, EC 3.2.2.9). Catalysed by adenosylhomocysteine nucleosidase: MasN3_02520.
  5'-Methylthioadenosine => S-Methyl-5-thio-D-ribose 1-phosphate. 5'-Methylthioadenosine + Orthophosphate <=> Adenine + S-Methyl-5-thio-D-ribose 1-phosphate (R01402, EC 2.4.2.28). Catalysed by purine-nucleoside/S-methyl-5'-thioadenosine phosphorylase / adenosine deaminase: MasN3_23820.
  4-Methylthio-2-oxobutanoic acid => L-Methionine. 4-Methylthio-2-oxobutanoic acid + L-Glutamate <=> L-Methionine + 2-Oxoglutarate (R07396, EC 2.6.1.57). Catalysed by aromatic-amino-acid transaminase: aspC (MasN3_37100).
  S-Adenosyl-L-homocysteine => S-Ribosyl-L-homocysteine. S-Adenosyl-L-homocysteine + H2O <=> S-Ribosyl-L-homocysteine + Adenine (R00194, EC 3.2.2.9). Catalysed by adenosylhomocysteine nucleosidase: MasN3_02520.
  Methanethiol => L-Methionine. O-Acetyl-L-homoserine + Methanethiol <=> L-Methionine + Acetate (R00651, EC 2.5.1.49). Catalysed by O-acetylhomoserine (thiol)-lyase: cysD_2 (MasN3_24560), MasN3_38560.
  S-Adenosyl-L-methionine => N-Acyl-L-homoserine lactone + 5'-Methylthioadenosine. Acyl-[acyl-carrier protein] + S-Adenosyl-L-methionine <=> Acyl-carrier protein + 5'-Methylthioadenosine + N-Acyl-L-homoserine lactone (R08940, EC 2.3.1.184). Catalysed by acyl homoserine lactone synthase: lasI (MasN3_32540).
  L-Homoserine => O-Acetyl-L-homoserine. Acetyl-CoA + L-Homoserine <=> CoA + O-Acetyl-L-homoserine (R01776, EC 2.3.1.31). Catalysed by homoserine O-acetyltransferase/O-succinyltransferase: metX.
  O-Acetyl-L-homoserine => L-Homocysteine. O-Acetyl-L-homoserine + Hydrogen sulfide <=> L-Homocysteine + Acetate (R01287, EC 2.5.1.49). Catalysed by O-acetylhomoserine (thiol)-lyase: cysD_2, MasN3_38560.
  O-Acetyl-L-homoserine => L-Homocysteine. O-Acetyl-L-homoserine + Thiosulfate + Thioredoxin + H+ <=> L-Homocysteine + Sulfite + Thioredoxin disulfide + Acetate (R02026). Catalysed by O-acetylhomoserine (thiol)-lyase: cysD_2, MasN3_38560.
  2-Oxobutanoate <=> (S)-2-Aminobutanoate. (S)-2-Aminobutanoate + 2-Oxoglutarate <=> 2-Oxobutanoate + L-Glutamate (R10991, EC 2.6.1.42). Catalysed by branched-chain amino acid aminotransferase: MasN3_19000.
  (S)-2-Aminobutanoate => gamma-L-Glutamyl-L-2-aminobutyrate. ATP + L-Glutamate + (S)-2-Aminobutanoate <=> ADP + Orthophosphate + gamma-L-Glutamyl-L-2-aminobutyrate (R10993, EC 6.3.2.2). Catalysed by glutamate---cysteine ligase: gshA_1 (MasN3_03130), gshA_2 (MasN3_10050).
  L-Cysteine <=> Pyruvate. L-Cysteine + H2O <=> Hydrogen sulfide + Pyruvate + Ammonia (R00782, EC 4.4.1.1, 4.4.1.13). Catalysed by cystathionine gamma-lyase: MasN3_17560; cysteine-S-conjugate beta-lyase: metC.
  Mercaptopyruvate => Pyruvate. Mercaptopyruvate + Thioredoxin <=> Hydrogen sulfide + Pyruvate + Thioredoxin disulfide (R03105, EC 2.8.1.2). Catalysed by thiosulfate/3-mercaptopyruvate sulfurtransferase: MasN3_11310.
  L-Cystine => Thiocysteine. L-Cystine + H2O <=> Pyruvate + Ammonia + Thiocysteine (R02408, EC 4.4.1.1, 4.4.1.13). Catalysed by cystathionine gamma-lyase: MasN3_17560; cysteine-S-conjugate beta-lyase: metC.
  L-Serine => Dehydroalanine. L-Serine <=> Dehydroalanine + H2O (R00590, EC 4.3.1.17). Catalysed by L-serine dehydratase: sda (MasN3_24970).
  O-Phospho-L-serine <=> 3-Phosphonooxypyruvate. O-Phospho-L-serine + 2-Oxoglutarate <=> 3-Phosphonooxypyruvate + L-Glutamate (R04173, EC 2.6.1.52). Catalysed by phosphoserine aminotransferase: serC (MasN3_16210).
  3-Phosphonooxypyruvate <=> 3-Phospho-D-glycerate. 3-Phospho-D-glycerate + NAD+ <=> 3-Phosphonooxypyruvate + NADH + H+ (R01513, EC 1.1.1.95). Catalysed by D-3-phosphoglycerate dehydrogenase / 2-oxoglutarate reductase: MasN3_00470.
  O-Phospho-L-serine => L-Cysteine. O-Phospho-L-serine + Hydrogen sulfide <=> L-Cysteine + Orthophosphate (R07274, EC 2.5.1.47). Catalysed by cysteine synthase: cysK1.
  O-Acetyl-L-serine => S-Sulfo-L-cysteine. O-Acetyl-L-serine + Thiosulfate <=> S-Sulfo-L-cysteine + Acetate (R03132, EC 2.5.1.144). Catalysed by S-sulfo-L-cysteine synthase (O-acetyl-L-serine-dependent): cysM (MasN3_16350).
  L-Methionine S-oxide => L-Methionine. L-Methionine + Thioredoxin disulfide + H2O <=> L-Methionine S-oxide + Thioredoxin (R02025, EC 1.8.4.14). Catalysed by L-methionine (R)-S-oxide reductase: MasN3_40210.
  (2R)-3-Sulfolactate <=> 3-Sulfopyruvate. (2R)-3-Sulfolactate + NAD+ <=> 3-Sulfopyruvate + NADH + H+ (R07136, EC 1.1.1.37). Catalysed by malate dehydrogenase: mdH (MasN3_37960).

## Compounds on the reference map, across all species
S-Adenosyl-L-methionine; S-Adenosyl-L-homocysteine; Pyruvate; L-Alanine; L-Aspartate; Glutathione; Sulfate; L-Serine; L-Methionine; Sulfite; L-Cysteine; 2-Oxobutanoate; L-Homocysteine; 5'-Methylthioadenosine; 3-Phospho-D-glycerate; L-Homoserine; Hydrogen sulfide; Methanethiol; L-Aspartate 4-semialdehyde; L-Cystine; L-Cysteate; 3-Sulfino-L-alanine; D-Cysteine; Mercaptopyruvate; O-Acetyl-L-serine; O-Phospho-L-serine; O-Acetyl-L-homoserine; O-Phospho-L-homoserine; O-Succinyl-L-homoserine; S-Adenosylmethioninamine; 4-Methylthio-2-oxobutanoic acid; 1-Aminocyclopropane-1-carboxylate; L-Homocystine; Thiocysteine; Dehydroalanine; L-Cystathionine; (S)-2-Aminobutanoate; L-Methionine S-oxide; 4-Phospho-L-aspartate; 5-Methylthio-D-ribose; N-Formylmethionine; 3-Phosphonooxypyruvate; S-Inosyl-L-homocysteine; S-Ribosyl-L-homocysteine; S-Methyl-5-thio-D-ribose 1-phosphate; S-Methyl-5-thio-D-ribulose 1-phosphate; Nicotianamine; Aminoacyl-L-methionine; S-Glutathionyl-L-cysteine; 3-Sulfinylpyruvate; 3-Sulfopyruvate; 3-Mercaptolactate; S-Sulfo-L-cysteine; Ethylene; 3-(Methylthio)propanoate; Sulfur dioxide; 1-Deoxy-D-xylulose 5-phosphate; HSO3-; (S)-3-Sulfolactate; (2R)-3-Sulfolactate; 1,2-Dihydroxy-5-(methylthio)pent-1-en-3-one; 2,3-Diketo-5-methylthiopentyl-1-phosphate; 2-Hydroxy-3-keto-5-methylthiopentenyl-1-phosphate; N-Acyl-L-homoserine lactone; 5'-S-Methyl-5'-thioinosine; gamma-L-Glutamyl-L-2-aminobutyrate; Ophthalmate; S-Methyl-1-thio-D-xylulose 5-phosphate

## Modules complete in this genome
  Cysteine biosynthesis, serine => cysteine (M00021)
  Cysteine biosynthesis, homocysteine + serine => cysteine (M00338)

## Related pathways
  Glycolysis / Gluconeogenesis; Alanine, aspartate and glutamate metabolism; Glycine, serine and threonine metabolism; Valine, leucine and isoleucine biosynthesis; Taurine and hypotaurine metabolism; Glutathione metabolism; Pyruvate metabolism; Propanoate metabolism; Pantothenate and CoA biosynthesis; Terpenoid backbone biosynthesis; Sulfur metabolism
